Target: Adamtsl1
Organism: Mus musculus (translated from human by orthology)
Evidence: text mining, prediction, high-throughput screens or automatic expansion of pathway diagrams; not curated as such by hand
Identifier: E9PWW5

Text-mined or predicted regulation:
- Tp53 (Cellular tumor antigen p53) induces transcription of Adamtsl1 [GEREDB; PMID 11280795, 9918214]
- Ar (Androgen receptor) regulates transcription of Adamtsl1 [HTRIdb, ReMap, DoRothEA confidence D; PMID 20610535]
- Transcription factors without a cited paper, each regulates transcription of Adamtsl1: Ahr, Arnt, Ascl1, Brf2, Cdx2, Eomes, Fos, Foxa2, Gtf2b, Jun, Lhx2, Mafb, Maff, Mafk, Mef2a, Mitf, Nfic, Nme2, Onecut1, Otx2, Pax6, Pax8, Pdx1, Pou4f2, Pou5f1, Prdm1, Rela, Runx2, Setdb1, Six2, Smad4, Sox11, Tal1, Tcf4, Twist1 [ReMap, DoRothEA confidence D]; Cebpa, Ctcf, Hnf4a, Prdm14, Stat1 [PAZAR, DoRothEA confidence D]; Cebpb [ENCODE-distal, ReMap, DoRothEA confidence D]; Ep300, Tbp [ENCODE-distal]; Foxa1, Gata3, Sox2 [PAZAR, ReMap, DoRothEA confidence B]; Gata2 [ARACNe-GTEx, PAZAR, ReMap, DoRothEA confidence B]; Tead4 [HOCOMOCO, ReMap, DoRothEA confidence C]